93222.14 (emmamglass/ProbioticsAndWomensHealth): Exchange and demand reactions
Organism: Pandoraea sputorum
43 reactions.

Boundary reactions, extracellular, both ways: L-Methionine; Thiamin; Pyridoxol; Na+; Phosphate; Riboflavin; Mn2+; Mg; K+; Co2+; L-Valine; L-Phenylalanine; Nitrate; Oxaloacetate; Ca2+; Fe2+; Nitrite; L-Leucine; L-Tryptophan; PAN; Cl-; BIOT; H2O; H+; L-Alanine; L-Arginine; L-Asparagine; L-Aspartate; L-Cysteine; L-Glutamine; L-Glutamate; Glycine; L-Histidine; L-Isoleucine; L-Lysine; L-Proline; L-Serine; L-Threonine; L-Tyrosine; D-Glucose; Tetrathionate; methymenaquinol 7.
Boundary reactions, cytosol, leaves the system: Biomass.